# African trypanosomiasis - Chlorocebus sabaeus (green monkey)
KEGG pathway csab05143
Organism: Chlorocebus sabaeus (green monkey) (Eukaryotes > Animals > Mammals > Primates)
The steps and any description are KEGG's general ones. This genome's genes are matched to them by orthology.
Class: Human Diseases > Infectious disease: parasitic

[Interactions and regulation (reference wiring, genes placed by orthology)]
FASLG activates FAS by binding.
103227720 [TLR9] activates MYD88.
HBA/HBB/103231670 [HBA] binds 103233192 [HPR].
THOP1 inhibits KNG1.
IFNG induces expression of ICAM1 and IDO2/IDO1.
F2RL1 activates GNAQ.
GNAQ indirectly activates PLCB3 group (PLCB3, PLCB2, PLCB4, PLCB1).
PLCB3 group indirectly activates PRKCA/PRKCB/PRKCG via Calcium cation.

[Genes]
IDO2 (103215667): indoleamine 2,3-dioxygenase 2 [K00463; EC 1.13.11.52]
IDO1 (103215668): indoleamine 2,3-dioxygenase 1 [K00463; EC 1.13.11.52]
THOP1 (103233658): thimet oligopeptidase 1 [K01392; EC 3.4.24.15]
PRKCA (103243171): protein kinase [K02677; EC 2.7.11.13]
KNG1 (103241872): kininogen 1 [K03898]
F2RL1 (103223368): F2R like trypsin receptor 1 [K04234]
FASLG (103230577): Fas ligand [K04389]
FAS (103216224): Fas cell surface death receptor [K04390]
IL1B (103241278): interleukin 1 beta [K04519]
GNAQ (103219624): G protein subunit alpha q [K04634]
IFNG (103238673): interferon gamma [K04687]
MYD88 (103221064): myeloid differentiation primary response 88 [K04729]
IL6 (103226390): interleukin 6 [K05405]
IL12A (103241402): interleukin 12A [K05406]
IL12B (103244892): interleukin 12B [K05425]
IL10 (103230190): interleukin 10 [K05443]
IL18 (103248464): interleukin 18 [K05482]
PLCB3 (103233299): phospholipase [K05858; EC 3.1.4.11]
PLCB2 (103245842): phospholipase [K05858; EC 3.1.4.11]
PLCB4 (103246591): phospholipase [K05858; EC 3.1.4.11]
PLCB1 (103246657): phospholipase [K05858; EC 3.1.4.11]
LAMA4 (103240557): laminin subunit alpha 4 [K06241]
ICAM1 (103233893): intercellular adhesion molecule 1 [K06490]
SELE (103230616): selectin E [K06494]
VCAM1 (103224362): vascular cell adhesion molecule 1 [K06527]
103224088: uncharacterized LOC103224088 [K06856]
103229820: putative V-set and immunoglobulin domain-containing-like protein IGHV4OR15-8 [K06856]
103229828: putative V-set and immunoglobulin domain-containing-like protein IGHV4OR15-8 [K06856]
103229838: putative V-set and immunoglobulin domain-containing-like protein IGHV4OR15-8 [K06856]
103229839: uncharacterized LOC103229839 [K06856]
103229845: putative V-set and immunoglobulin domain-containing-like protein IGHV4OR15-8 [K06856]
103229849: putative V-set and immunoglobulin domain-containing-like protein IGHV4OR15-8 [K06856]
103229850: putative V-set and immunoglobulin domain-containing-like protein IGHV4OR15-8 [K06856]
103229864: uncharacterized LOC103229864 [K06856]
103229935: uncharacterized LOC103229935 [K06856]
103229939: putative V-set and immunoglobulin domain-containing-like protein IGHV4OR15-8 [K06856]
103229942: uncharacterized LOC103229942 [K06856]
103229943: uncharacterized LOC103229943 [K06856]
103247608: uncharacterized LOC103247608 [K06856]
APOA1 (103248547): apolipoprotein A1 [K08757]
103227720: toll-like receptor 9 [K10161]
NPPA (103225596): natriuretic peptide [K12334]
HBA (103225291): hemoglobin subunit alpha [K13822]
103231670: hemoglobin subunit alpha-like [K13822]
HBB (103247901): hemoglobin subunit beta [K13823]
103233192: haptoglobin-related protein [K14477]
PRKCB (103229829): protein kinase [K19662; EC 2.7.11.13]
PRKCG (103235232): protein kinase [K19663; EC 2.7.11.13]
103223245: apolipoprotein L1 [K23585]
